L-methionine biosynthesis via de novo pathway in Rubellimicrobium rubrum

Class: Amino-acid biosynthesis. Proteins placed by automatic annotation (unreviewed entries).

Sub-pathway: L-homocysteine from O-succinyl-L-homoserine
Step 1 of 1. Genes: metZ (FHG66_08865, A0A5C4MV71)
  O-succinyl-L-homoserine + hydrogen sulfide = L-homocysteine + succinate [RHEA:27826]

Sub-pathway: L-homoserine from L-aspartate
Step 1 of 3: aspartate kinase (EC 2.7.2.4). Genes: FHG66_15535 (A0A5C4MPT7)
  L-aspartate + ATP = 4-phospho-L-aspartate + ADP [RHEA:23776]
Step 2 of 3: aspartate-semialdehyde dehydrogenase (EC 1.2.1.11). Genes: asd (FHG66_04670, A0A5C4N217)
  L-aspartate 4-semialdehyde + phosphate + NADP(+) = 4-phospho-L-aspartate + NADPH + H(+) [RHEA:24284]

Sub-pathway: O-acetyl-L-homoserine from L-homoserine
Step 1 of 1: homoserine O-acetyltransferase (EC 2.3.1.31). Genes: metAA (FHG66_06540, A0A5C4MZK4)
  L-homoserine + acetyl-CoA = O-acetyl-L-homoserine + CoA [RHEA:13701]

Not placed at a step:
Other members. Genes: FHG66_03710 (A0A5C4N041)
